Lipid metabolism > lipid degradation > phospholipase activities
Salvia bowleyana, MapMan bin assignment (PLAZA 5.0)

Identifier: 5.7.2
Parent bin: Lipid metabolism > lipid degradation
Child terms with annotated genes: Lipid metabolism > lipid degradation > phospholipase activities > phospholipase A1 activities (20); Lipid metabolism > lipid degradation > phospholipase activities > phospholipase A2 activities (14); Lipid metabolism > lipid degradation > phospholipase activities > phospholipase C activities (6); Lipid metabolism > lipid degradation > phospholipase activities > phospholipase D activities (13)

Lipid metabolism > lipid degradation > phospholipase activities > phospholipase A1 activities (20):
- SalBow6G2616
- SalBow7G3553
- SalBow8G1480
- SalBow5G1939
- SalBow7G0596
- SalBow7G0848
- SalBow6G1522
- SalBow5G0038
- SalBow7G3732
- SalBow3G1855
- SalBow5G4230
- SalBow2G1781
- SalBow5G4024
- SalBow6G4366
- SalBow7G0853
- SalBow2G0849
- SalBow5G4823
- SalBow2G1922
- SalBow7G1002
- SalBow7G4081

Lipid metabolism > lipid degradation > phospholipase activities > phospholipase A2 activities (14):
SalBow6G1081, SalBow7G1046, SalBow3G0542, SalBow3G0064, SalBow3G1270, SalBow3G0468, SalBow2G3012, SalBow4G3203, SalBow4G0982, SalBow4G3147, SalBow4G0961, SalBow5G5168, SalBow1G5757, SalBow2G0983

Lipid metabolism > lipid degradation > phospholipase activities > phospholipase C activities (6):
- SalBow5G1993
- SalBow5G5169
- SalBow1G1858
- SalBow5G1053
- SalBow2G1094
- SalBow1G6078

Lipid metabolism > lipid degradation > phospholipase activities > phospholipase D activities (13):
SalBow6G5972, SalBow6G4502, SalBow3G2202, SalBow3G0720, SalBow6G3421, SalBow1G4169, SalBow5G4835, SalBow1G2006, SalBow1G6906, SalBow6G0317, SalBow6G3496, SalBow7G4675, SalBow2G0777
